Organism: Mycobacterium nonchromogenicum. Proteins placed by automatic annotation (unreviewed entries).

Sub-pathway: XMP from IMP
Step 1 of 1: IMP dehydrogenase (EC 1.1.1.205). Genes: guaB (AWC18_13895, A0A1X1Z8N6)
  IMP + NAD(+) + H2O = XMP + NADH + H(+) [RHEA:11708]

Pathway: XMP biosynthesis via de novo pathway (purine metabolism) in Mycobacterium nonchromogenicum.
